Carbohydrate-active enzymes of one genome, by CAZy family (locus or protein name [GenBank protein]).
Glycoside Hydrolases (GH) in 39 proteins; GlycosylTransferases (GT) in 31 proteins; Carbohydrate Esterases (CE) in 4 proteins; Auxiliary Activitys (AA) in 1 proteins; Carbohydrate-Binding Modules (CBM) in 13 proteins

GH1 (1): RJD40_17585 [XPG19152.1]
GH2 (1): RJD40_08790 [XPG15491.1]
GH3 (1): RJD40_02920 (NagZ) [XPG17174.1]
GH4 (2): RJD40_10165 [XPG15748.1]; RJD40_12870 [XPG16255.1]
GH9 (1): RJD40_02600 [XPG17116.1]
GH13 (3): RJD40_16670 [XPG18989.1]; RJD40_16150 (fragment) [XPG19306.1]; RJD40_18720 [XPG18213.1]
GH16 (1): RJD40_18955 [XPG18256.1]
GH18 (1): RJD40_20640 [XPG18556.1]
GH18+CBM5+CBM5 (1): RJD40_08440 [XPG15422.1]
GH18+CBM5+CBM73 (1): RJD40_17605 [XPG19155.1]
GH20 (2): RJD40_02590 [XPG17114.1]; RJD40_00575 [XPG16756.1]
GH23 (6): RJD40_02960 (SltY) [XPG17181.1]; RJD40_11935 (MltC) [XPG16082.1]; RJD40_02995 [XPG17188.1]; RJD40_08475 [XPG15429.1]; RJD40_11335 (MltF) [XPG15969.1]; RJD40_01930 (MltC) [XPG16995.1]
GH23+CBM50+CBM50+CBM50 (1): RJD40_03460 [XPG17269.1]
GH24 (1): RJD40_18885 [XPG18246.1]
GH32 (1): RJD40_15435 [XPG18771.1]
GH36 (1): RJD40_09815 [XPG15682.1]
GH38 (1): RJD40_16675 [XPG18990.1]
GH73 (2): RJD40_04475 [XPG17446.1]; RJD40_03910 (FlgJ) [XPG17354.1]
GH77 (1): RJD40_17635 (MalQ) [XPG19333.1]
GH94 (1): RJD40_02585 [XPG17113.1]
GH102 (1): RJD40_11700 (MltA) [XPG16040.1]
GH103 (1): RJD40_04625 [XPG17472.1]
GH105 (1): RJD40_04760 [XPG17496.1]
GH154 (1): RJD40_04770 [XPG17498.1]
GHnc (2): RJD40_12915 [XPG16262.1]; RJD40_07405 [XPG17985.1]
GT1 (1): RJD40_12780 [XPG16244.1]
GT2 (8): RJD40_21520 [XPG18721.1]; RJD40_00710 [XPG16781.1]; RJD40_06645 [XPG17847.1]; RJD40_09590 [XPG15638.1]; RJD40_00715 [XPG16782.1]; RJD40_21505 [XPG18719.1]; RJD40_06990 [XPG17910.1]; RJD40_18960 [XPG18257.1]
GT4 (8): RJD40_06995 [XPG17911.1]; RJD40_21490 (fragment) [XPG18716.1]; RJD40_07025 [XPG17917.1]; RJD40_21510 [XPG19380.1]; RJD40_07035 [XPG17919.1]; RJD40_00900 [XPG16816.1]; RJD40_21500 (fragment) [XPG18718.1]; RJD40_07030 [XPG17918.1]
GT5 (1): RJD40_10020 (GlgA) [XPG15721.1]
GT9 (2): RJD40_00765 (WaaF) [XPG16791.1]; RJD40_00720 [XPG16783.1]
GT19 (1): RJD40_03420 (LpxB) [XPG17261.1]
GT25 (1): RJD40_00770 [XPG16792.1]
GT28 (1): RJD40_12230 (MurG) [XPG16140.1]
GT30 (1): RJD40_00755 (WaaA) [XPG18027.1]
GT35 (1): RJD40_17630 [XPG19160.1]
GT51 (2): RJD40_01140 [XPG16861.1]; RJD40_02495 (MrcB) [XPG17097.1]
GT119 (3): RJD40_03590 (RodA) [XPG17294.1]; RJD40_18255 (RodA) [XPG19270.1]; RJD40_12235 (FtsW) [XPG16141.1]
GTnc (1): RJD40_07005 [XPG17913.1]
CE9 (3): RJD40_05270 (NagA) [XPG17593.1]; RJD40_11245 (NagA) [XPG15953.1]; RJD40_17325 (NagA) [XPG19106.1]
CE11 (1): RJD40_12205 (LpxC) [XPG16135.1]
AA10+CBM73 (1): RJD40_12160 (GbpA) [XPG16126.1]
CBM5 (1): RJD40_08545 [XPG15443.1]
CBM48+GH13 (2): RJD40_17640 (GlgB) [XPG19161.1]; RJD40_16085 (GlgX) [XPG18888.1]
CBM50 (2): RJD40_13070 (NlpD) [XPG16291.1]; RJD40_18240 [XPG19267.1]
CBM50+CBM50+CBM50 (1): RJD40_13600 [XPG16392.1]
CBM73+GH18 (1): RJD40_08525 [XPG15439.1]
CBMnc (1): RJD40_18235 [XPG19266.1]

Name of this entry: Vibrio scophthalmi 21FBVib0106.